Organism: Wallemia hederae. Proteins placed by automatic annotation (unreviewed entries).

Sub-pathway: phosphatidylglycerol from CDP-diacylglycerol
Step 1 of 2: CDP-diacylglycerol--glycerol-3-phosphate 1-phosphatidyltransferase (EC 2.7.8.5). Genes: E3P99_02785 (A0A4T0FKD6)
  a CDP-1,2-diacyl-sn-glycerol + sn-glycerol 3-phosphate = a 1,2-diacyl-sn-glycero-3-phospho-(1'-sn-glycero-3'-phosphate) + CMP + H(+) [RHEA:12593]

Pathway: phosphatidylglycerol biosynthesis (phospholipid metabolism) in Wallemia hederae.
